External stimuli response > damage
Populus trichocarpa, MapMan bin assignment (PLAZA 5.0)

Identifier: 26.8
Parent bin: External stimuli response
Child terms with annotated genes: External stimuli response > damage > elicitor peptide precursor (proPEP) (3); External stimuli response > damage > Pep-elicitor peptide receptor kinase (PEPR) (2)

External stimuli response > damage > elicitor peptide precursor (proPEP) (3):
- Potri.007G081700
- LOC7467448 (allergen Asp f 7 homolog)
- LOC7477127 (uncharacterized LOC7477127)

External stimuli response > damage > Pep-elicitor peptide receptor kinase (PEPR) (2):
LOC7497791, LOC7486765
